CTP biosynthesis via de novo pathway in Proteiniphilum saccharofermentans

Class: Pyrimidine metabolism. Proteins placed by automatic annotation (unreviewed entries).

Sub-pathway: UDP from UMP (UMPK route)
Step 1 of 1: UMP kinase (EC 2.7.4.22). Genes: pyrH (PSM36_0666, A0A1R3ST25)
  UMP + ATP = UDP + ADP [RHEA:24400]

Sub-pathway: CTP from UDP
Step 2 of 2: CTP synthase (glutamine hydrolyzing) (EC 6.3.4.2). Genes: pyrG (PSM36_1352, A0A1R3T8B0)
  UTP + L-glutamine + ATP + H2O = CTP + L-glutamate + ADP + phosphate + 2 H(+) [RHEA:26426]
  UTP + NH4(+) + ATP = CTP + ADP + phosphate + 2 H(+) [RHEA:16597]
  L-glutamine + H2O = L-glutamate + NH4(+) [RHEA:15889]
